Platelet activation - Neophocaena asiaeorientalis asiaeorientalis (Yangtze finless porpoise)
KEGG pathway nasi04611
Organism: Neophocaena asiaeorientalis asiaeorientalis (Yangtze finless porpoise) (Eukaryotes > Animals > Mammals > Artiodactyla)
The steps and any description are KEGG's general ones. This genome's genes are matched to them by orthology.
Class: Organismal Systems > Immune system

## Interactions and regulation (reference wiring, genes placed by orthology)
  Key: -> activation, -| inhibition, => induced expression, =| repressed expression, --- binding, -+- dissociation, ..> indirect effect, -/- lost interaction, ... state change.
  Thromboxane A2 -> TBXA2R
  TBXA2R -> GNA13; 112395611 [GNAQ]
  GNA13 -> ARHGEF1/ARHGEF12
  ARHGEF1/ARHGEF12 -> RHOA
  RHOA -> ROCK1/ROCK2
  ROCK1/ROCK2 -> PPP1CB group (PPP1CB, PPP1CA, PPP1CC, PPP1R12A) (phosphorylation)
  PPP1CB group -> 112409044 [MYL12]/112409045 [MYL12] (dephosphorylation)
  112395611 [GNAQ] -> PLCB2 group (PLCB2, PLCB3, PLCB1, PLCB4)
  PLCB2 group -> D-myo-Inositol 1,4,5-trisphosphate; Diacylglycerol
  D-myo-Inositol 1,4,5-trisphosphate -> ITPR1/ITPR2/ITPR3
  Diacylglycerol -> PRKCZ/PRKCI; RASGRP1/RASGRP2
  RASGRP1/RASGRP2 -> RAP1A/RAP1B/112407608 [RAP1B]
  RASGRP1/RASGRP2 -> PLA2G4E group (PLA2G4E, PLA2G4F, PLA2G4D, PLA2G4A, 112391147 [PLA2G4]) (indirect effect)
  RAP1A/RAP1B/112407608 [RAP1B] -> APBB1IP
  APBB1IP -> TLN2/TLN1
  TLN2/TLN1 -> ITGA2B/ITGB3
  ITGA2B/ITGB3 -> GNA13
  ITGA2B/ITGB3 --- FGA group (FGA, FGB, FGG, 112392054 [FGA])
  GNA13 -> SRC
  SRC -> ARHGAP35 (phosphorylation)
  ARHGAP35 -| RHOA
  PLA2G4E group -> Arachidonate
  PRKCZ/PRKCI -> RAP1A/RAP1B/112407608 [RAP1B]
  F2 -> F2R/F2RL3
  F2R/F2RL3 -> GNA13; 112395611 [GNAQ]
  STIM1 -> ORAI1 (indirect effect)
  ADP -> P2RY1; P2RY12
  P2RY1 -> 112395611 [GNAQ]
  P2RY12 -> GNAI2/GNAI1/GNAI3
  GNAI2/GNAI1/GNAI3 -> PIK3CG/PIK3R5/PIK3R6
  GNAI2/GNAI1/GNAI3 -| ADCY1 group (ADCY1, ADCY2, ADCY3, ADCY4, ADCY5, ADCY6, ADCY7, ADCY8, ADCY9)
  ADCY1 group -> 3',5'-Cyclic AMP
  3',5'-Cyclic AMP -| ITPR1/ITPR2/ITPR3
  3',5'-Cyclic AMP -> PRKACA/PRKACB
  PRKACA/PRKACB -> VASP (phosphorylation)
  VASP -> ACTG1/ACTB
  ACTG1/ACTB -> ITGA2B/ITGB3
  Calcium cation -> MYLK4 group (MYLK4, MYLK2, MYLK3, MYLK); RASGRP1/RASGRP2
  MYLK4 group -> 112409044 [MYL12]/112409045 [MYL12] (phosphorylation)
  FERMT3 -> ITGA2B/ITGB3
  COL1A1/COL1A2/COL3A1 -> GP6; ITGA2/ITGB1
  GP6 --- LYN; FYN; FCER1G
  FCER1G --- SYK
  FCER1G -> PIK3CD group (PIK3CD, PIK3CB, PIK3CA, PIK3R3, PIK3R1, PIK3R2)
  PIK3CD group -> the complex of LCP2 + BTK + PLCG2; AKT3/AKT1/AKT2 (indirect effect)
  AKT3/AKT1/AKT2 -> NOS3 (phosphorylation)
  NOS3 -> Nitric oxide
  Nitric oxide -> GUCY1A1 group (GUCY1A1, GUCY1A2, GUCY1B1, 112406682 [GUCY1B])
  GUCY1A1 group -> 3',5'-Cyclic GMP
  3',5'-Cyclic GMP -> PRKG1/PRKG2
  PRKG1/PRKG2 -> MAPK12 group (MAPK12, MAPK11, MAPK14, MAPK13)
  MAPK12 group -> MAPK3/MAPK1
  MAPK3/MAPK1 -> PLA2G4E group (indirect effect)
  FYN -> FCER1G (phosphorylation)
  LYN -> FCER1G (phosphorylation)
  ITGA2/ITGB1 -> PIK3CD group
  Prostaglandin I2 -> PTGIR
  PTGIR -> 112402955 [GNAS]/112402987 [GNAS]
  112402955 [GNAS]/112402987 [GNAS] -> ADCY1 group
  Phosphatidylinositol-3,4,5-trisphosphate -> RASGRP1/RASGRP2; AKT3/AKT1/AKT2
  SYK -> PLCG2
  PLCG2 -> D-myo-Inositol 1,4,5-trisphosphate; Diacylglycerol
  ADAMTS13 -| VWF
  VWF -> the complex of GP1BA + GP9 + GP5
  the complex of GP1BA + GP9 + GP5 --- LYN
  the complex of GP1BA + GP9 + GP5 -> PIK3CD group
  PTGS1 -> Prostaglandin H2; Prostaglandin G2
  TBXAS1 -> Thromboxane A2

## Genes
  PTGS1 (112411265): prostaglandin-endoperoxide synthase 1 [K00509; EC 1.14.99.1]
  MYLK4 (112397587): myosin light chain kinase family member 4 [K00907; EC 2.7.11.18]
  MYLK2 (112398570): myosin light chain kinase 2, skeletal/cardiac muscle [K00907; EC 2.7.11.18]
  MYLK3 (112404252): myosin light chain kinase 3 [K00907; EC 2.7.11.18]
  MYLK (112407282): myosin light chain kinase, smooth muscle isoform X1 [K00907; EC 2.7.11.18]
  PIK3CD (112402798): phosphatidylinositol 4,5-bisphosphate 3-kinase catalytic subunit delta isoform isoform X1 [K00922; EC 2.7.1.153]
  PIK3CB (112403325): phosphatidylinositol 4,5-bisphosphate 3-kinase catalytic subunit beta isoform [K00922; EC 2.7.1.153]
  PIK3CA (112406349): LOW QUALITY PROTEIN: phosphatidylinositol 4,5-bisphosphate 3-kinase catalytic subunit alpha isoform [K00922; EC 2.7.1.153]
  F2 (112402070): prothrombin isoform X1 [K01313; EC 3.4.21.5]
  TBXAS1 (112398111): thromboxane-A synthase [K01832; EC 5.3.99.5]
  PIK3R3 (112400438): phosphatidylinositol 3-kinase regulatory subunit gamma [K02649]
  PIK3R1 (112404930): phosphatidylinositol 3-kinase regulatory subunit alpha isoform X1 [K02649]
  PIK3R2 (112414874): phosphatidylinositol 3-kinase regulatory subunit beta [K02649]
  VWF (112391767): von Willebrand factor [K03900]
  FGA (112390716): fibrinogen alpha chain [K03903]
  112392054: fibrinogen alpha chain-like [K03903]
  FGB (112390728): fibrinogen beta chain isoform X1 [K03904]
  FGG (112390718): fibrinogen gamma chain isoform X1 [K03905]
  F2R (112391428): proteinase-activated receptor 1 [K03914]
  F2RL3 (112414784): proteinase-activated receptor 4 [K04236]
  PTGIR (112415247): prostacyclin receptor [K04263]
  TBXA2R (112396338): thromboxane A2 receptor isoform X1 [K04264]
  P2RY1 (112415938): P2Y purinoceptor 1 [K04270]
  P2RY12 (112415885): P2Y purinoceptor 12 [K04298]
  PRKACA (112414741): cAMP-dependent protein kinase catalytic subunit alpha [K04345; EC 2.7.11.11]
  PRKACB (112415075): cAMP-dependent protein kinase catalytic subunit beta isoform X1 [K04345; EC 2.7.11.11]
  RASGRP1 (112391219): RAS guanyl-releasing protein 1 isoform X1 [K04350]
  RAP1A (112413011): ras-related protein Rap-1A isoform X1 [K04353]
  MAPK3 (112399342): mitogen-activated protein kinase 3 [K04371; EC 2.7.11.24]
  MAPK1 (112412232): mitogen-activated protein kinase 1 [K04371; EC 2.7.11.24]
  MAPK12 (112394646): mitogen-activated protein kinase 12 isoform X1 [K04441; EC 2.7.11.24]
  MAPK11 (112394700): mitogen-activated protein kinase 11 [K04441; EC 2.7.11.24]
  MAPK14 (112413792): mitogen-activated protein kinase 14 isoform X1 [K04441; EC 2.7.11.24]
  MAPK13 (112413934): mitogen-activated protein kinase 13 isoform X1 [K04441; EC 2.7.11.24]
  AKT3 (112405757): RAC-gamma serine/threonine-protein kinase isoform X1 [K04456; EC 2.7.11.1]
  AKT1 (112408453): RAC-alpha serine/threonine-protein kinase [K04456; EC 2.7.11.1]
  AKT2 (112415459): RAC-beta serine/threonine-protein kinase [K04456; EC 2.7.11.1]
  RHOA (112395211): transforming protein RhoA [K04513]
  ROCK1 (112408295): rho-associated protein kinase 1 isoform X1 [K04514; EC 2.7.11.39]
  GNAI2 (112394627): guanine nucleotide-binding protein G(i) subunit alpha-2 [K04630]
  GNAI1 (112395048): guanine nucleotide-binding protein G(i) subunit alpha-1 [K04630]
  GNAI3 (112397853): guanine nucleotide-binding protein G(k) subunit alpha [K04630]
  112402955: guanine nucleotide-binding protein G(s) subunit alpha isoforms XLas-like [K04632]
  112402987: neuroendocrine secretory protein 55-like [K04632]
  112395611: guanine nucleotide-binding protein G(q) subunit alpha [K04634]
  GNA13 (112410234): guanine nucleotide-binding protein subunit alpha-13 [K04639]
  ITPR1 (112400978): inositol 1,4,5-trisphosphate receptor type 1 isoform X1 [K04958]
  ITPR2 (112391770): inositol 1,4,5-trisphosphate receptor type 2 isoform X1 [K04959]
  ITPR3 (112414026): inositol 1,4,5-trisphosphate receptor type 3 [K04960]
  ACTG1 (112410217): actin, cytoplasmic 2 [K05692]
  ACTB (112412020): actin, cytoplasmic 1 [K05692]
  FYN (112396968): tyrosine-protein kinase Fyn isoform X1 [K05703; EC 2.7.10.2]
  SRC (112398489): proto-oncogene tyrosine-protein kinase Src [K05704; EC 2.7.10.2]
  ITGB1 (112413437): integrin beta-1 isoform X1 [K05719]
  ARHGAP35 (112415395): rho GTPase-activating protein 35 [K05732]
  LYN (112398227): tyrosine-protein kinase Lyn isoform X1 [K05854; EC 2.7.10.2]
  SYK (112390842): tyrosine-protein kinase SYK isoform X1 [K05855; EC 2.7.10.2]
  PLCB2 (112391181): 1-phosphatidylinositol 4,5-bisphosphate phosphodiesterase beta-2 isoform X1 [K05858; EC 3.1.4.11]
  PLCB3 (112402291): 1-phosphatidylinositol 4,5-bisphosphate phosphodiesterase beta-3 [K05858; EC 3.1.4.11]
  PLCB1 (112412530): 1-phosphatidylinositol 4,5-bisphosphate phosphodiesterase beta-1 [K05858; EC 3.1.4.11]
  PLCB4 (112412538): 1-phosphatidylinositol 4,5-bisphosphate phosphodiesterase beta-4 [K05858; EC 3.1.4.11]
  PLCG2 (112393390): 1-phosphatidylinositol 4,5-bisphosphate phosphodiesterase gamma-2 isoform X1 [K05859; EC 3.1.4.11]
  PRKCI (112392344): protein kinase C iota type isoform X1 [K06069; EC 2.7.11.13]
  COL1A1 (112399950): collagen alpha-1(I) chain [K06236]
  COL1A2 (112414553): collagen alpha-2(I) chain [K06236]
  GP5 (112404297): platelet glycoprotein V [K06260]
  GP1BA (112394299): platelet glycoprotein Ib alpha chain [K06261]
  GP9 (112411951): platelet glycoprotein IX isoform X1 [K06263]
  GP6 (112406419): platelet glycoprotein VI [K06264]
  PPP1CB (112390556): serine/threonine-protein phosphatase PP1-beta catalytic subunit [K06269; EC 3.1.3.16]
  PPP1CA (112402102): serine/threonine-protein phosphatase PP1-alpha catalytic subunit [K06269; EC 3.1.3.16]
  PPP1CC (112408799): serine/threonine-protein phosphatase PP1-gamma catalytic subunit isoform X1 [K06269; EC 3.1.3.16]
  PPP1R12A (112394349): protein phosphatase 1 regulatory subunit 12A isoform X1 [K06270]
  TLN2 (112393160): talin-2 [K06271]
  TLN1 (112411700): talin-1 [K06271]
  VASP (112415274): vasodilator-stimulated phosphoprotein isoform X1 [K06274]
  ITGA2B (112410314): integrin alpha-IIb isoform X1 [K06476]
  ITGA2 (112396551): integrin alpha-2 [K06481]
  ITGB3 (112410352): integrin beta-3 isoform X1 [K06493]
  LCP2 (112405078): lymphocyte cytosolic protein 2 [K07361]
  BTK (112400660): tyrosine-protein kinase BTK isoform X1 [K07370; EC 2.7.10.2]
  PRKG1 (112399588): cGMP-dependent protein kinase 1 isoform X1 [K07376; EC 2.7.11.12]
  ARHGEF12 (112411052): Rho guanine nucleotide exchange factor 12 [K07532]
  RAP1B (112393952): LOW QUALITY PROTEIN: ras-related protein Rap-1b [K07836]
  112407608: ras-related protein Rap-1b-like [K07836]
  FCER1G (112407938): high affinity immunoglobulin epsilon receptor subunit gamma [K07983]
  ADCY1 (112400149): adenylate cyclase type 1 [K08041; EC 4.6.1.1]
  ADCY2 (112404518): adenylate cyclase type 2 [K08042; EC 4.6.1.1]
  ADCY3 (112412774): adenylate cyclase type 3 isoform X1 [K08043; EC 4.6.1.1]
  ADCY4 (112405010): adenylate cyclase type 4 isoform X1 [K08044; EC 4.6.1.1]
  ADCY5 (112407274): LOW QUALITY PROTEIN: adenylate cyclase type 5 [K08045; EC 4.6.1.1]
  ADCY6 (112394265): adenylate cyclase type 6 [K08046; EC 4.6.1.1]
  ADCY7 (112401228): adenylate cyclase type 7 isoform X1 [K08047; EC 4.6.1.1]
  ADCY8 (112397114): adenylate cyclase type 8 [K08048; EC 4.6.1.1]
  ADCY9 (112409457): adenylate cyclase type 9 [K08049; EC 4.6.1.1]
  SNAP23 (112391153): synaptosomal-associated protein 23 [K08508]
  VAMP8 (112399038): vesicle-associated membrane protein 8 [K08512]
  ADAMTS13 (112411327): a disintegrin and metalloproteinase with thrombospondin motifs 13 [K08627; EC 3.4.24.87]
  GUCY1A1 (112400435): guanylate cyclase soluble subunit alpha-1 [K12318; EC 4.6.1.2]
  GUCY1A2 (112415741): guanylate cyclase soluble subunit alpha-2 [K12318; EC 4.6.1.2]
  GUCY1B1 (112400440): guanylate cyclase soluble subunit beta-1 isoform X1 [K12319; EC 4.6.1.2]
  112406682: LOW QUALITY PROTEIN: guanylate cyclase soluble subunit beta-2-like [K12319; EC 4.6.1.2]
  ARHGEF1 (112415367): Rho guanine nucleotide exchange factor 1 [K12330]
  RASGRP2 (112402393): RAS guanyl-releasing protein 2 isoform X1 [K12361]
  112409044: myosin regulatory light polypeptide 9 [K12757]
  112409045: myosin regulatory light chain 12B [K12757]
  NOS3 (112405905): nitric oxide synthase, endothelial [K13242; EC 1.14.13.39]
  ORAI1 (112408750): calcium release-activated calcium channel protein 1 [K16056]
  STIM1 (112390782): stromal interaction molecule 1 [K16059]
  112391147: cytosolic phospholipase A2 beta-like isoform X1 [K16342; EC 3.1.1.4]
  PLA2G4E (112391280): cytosolic phospholipase A2 epsilon [K16342; EC 3.1.1.4]
  PLA2G4F (112391289): cytosolic phospholipase A2 zeta isoform X1 [K16342; EC 3.1.1.4]
  PLA2G4D (112391290): cytosolic phospholipase A2 delta [K16342; EC 3.1.1.4]
  PLA2G4A (112403548): cytosolic phospholipase A2 [K16342; EC 3.1.1.4]
  FERMT3 (112402147): fermitin family homolog 3 [K17084]
  ROCK2 (112394771): rho-associated protein kinase 2 isoform X1 [K17388; EC 2.7.11.39]
  APBB1IP (112397949): amyloid beta A4 precursor protein-binding family B member 1-interacting protein [K17704]
  PRKCZ (112409910): LOW QUALITY PROTEIN: protein kinase C zeta type [K18952; EC 2.7.11.13]
  PRKG2 (112414514): cGMP-dependent protein kinase 2 isoform X1 [K19477; EC 2.7.11.12]
  COL3A1 (112392123): collagen type III alpha [K19720]
  PIK3CG (112410487): phosphatidylinositol 4,5-bisphosphate 3-kinase catalytic subunit gamma isoform isoform X1 [K21289; EC 2.7.1.153]
  PIK3R5 (112401896): LOW QUALITY PROTEIN: phosphoinositide 3-kinase regulatory subunit 5 [K21290]
  PIK3R6 (112401930): phosphoinositide 3-kinase regulatory subunit 6 [K21290]
